Cushing syndrome - Orcinus orca (killer whale)
KEGG pathway oor04934
Organism: Orcinus orca (killer whale) (Eukaryotes > Animals > Mammals > Artiodactyla)
Genes are placed on KEGG's reference pathway by orthology. The organism may not use every step.
Class: Human Diseases > Endocrine and metabolic disease

[Interactions and regulation (reference wiring, genes placed by orthology)]
CRH activates CRHR1/CRHR2.
CRHR1/CRHR2 activates 101282939 [GNAS]/101286834 [GNAS].
101282939 [GNAS]/101286834 [GNAS] activates ADCY1 group (ADCY1, ADCY2, ADCY3, ADCY4, ADCY5, ADCY6, ADCY7, ADCY8, ADCY9).
ADCY1 group activates 3',5'-Cyclic AMP.
3',5'-Cyclic AMP activates PRKACA/PRKACB.
PRKACA/PRKACB activates CACNA1C group (CACNA1C, CACNA1D, CACNA1F, CACNA1S).
PRKACA/PRKACB activates RAP1A/RAP1B and CREB1 group (CREB1, ATF2, ATF4, CREB3, CREB3L2, CREB3L1, CREB3L4, CREB3L3, CREB5, ATF6B) by phosphorylation.
RAP1A/RAP1B activates BRAF.
BRAF activates MAP2K1/MAP2K2 by phosphorylation.
MAP2K1/MAP2K2 activates MAPK1/MAPK3 by phosphorylation.
MAPK1/MAPK3 activates NR4A1 by phosphorylation.
NR4A1 induces expression of POMC.
CREB1 group induces expression of POMC.
The complex of MEN1 + ASH2L group (ASH2L, RBBP5, WDR5B, WDR5, KMT2A, KMT2D) induces expression of CDKN2C, CDKN2B/105748701 [CDKN2B], 101276268 [CDKN2A] and CDKN1B.
101276268 [CDKN2A] inhibits the complex of CCND1 + CDK4/CDK6.
The complex of CCND1 + CDK4/CDK6 phosphorylates RB1.
RB1 has lost its interaction with E2F1/E2F2/E2F3.
CDKN2B/105748701 [CDKN2B] inhibits the complex of CCND1 + CDK4/CDK6.
CDKN2C inhibits the complex of CCND1 + CDK4/CDK6.
CDKN1B inhibits the complex of CDK2 + CCNE1/CCNE2.
The complex of CDK2 + CCNE1/CCNE2 phosphorylates RB1.
RASD1 has lost its interaction with GNAI1/GNAI2/GNAI3.
GNAI1/GNAI2/GNAI3 inhibits ADCY1 group.
Calcium cation activates CAMK2D group (CAMK2D, CAMK2A, CAMK2G, CAMK2B).
CAMK2D group activates RAP1A/RAP1B.
2,3,7,8-Tetrachlorodibenzodioxin binds the complex of AHR + AIP/AIPL1.
The complex of AHR + ARNT induces expression of CDKN1B.
CDKN1A inhibits the complex of CDK2 + CCNE1/CCNE2.
USP8/125961047 [USP8] activates EGFR.
EGFR indirectly activates MAPK1/MAPK3.
POMC activates the complex of MRAP + MC2R.
AGT activates AGTR1.
AGTR1 activates GNA11/101279781 [GNAQ].
GNA11/101279781 [GNAQ] activates PLCB1 group (PLCB1, PLCB4, PLCB3, PLCB2).
PLCB1 group activates D-myo-Inositol 1,4,5-trisphosphate.
D-myo-Inositol 1,4,5-trisphosphate activates ITPR1/ITPR2/ITPR3.
MC2R activates 101282939 [GNAS]/101286834 [GNAS].
PRKACA/PRKACB inhibits KCNK2.
PRKACA/PRKACB activates NR5A1, NR4A1, SP1, PBX1 and CREB1 group.
NR5A1 induces expression of 101286768 [CYP11B1], 101283719 [CYP17A], STAR and NCEH1.
CREB1 group induces expression of STAR, 101286768 [CYP11B1], 101283719 [CYP17A] and NCEH1.
PBX1 induces expression of 101286768 [CYP11B1], 101283719 [CYP17A], STAR and NCEH1.
SP1 induces expression of 101286768 [CYP11B1], 101283719 [CYP17A], STAR and NCEH1.
NR4A1 induces expression of 101286768 [CYP11B1], 101283719 [CYP17A], STAR and NCEH1.
Calcium cation inhibits KCNK2.
WNT2 group (WNT2, WNT2B, WNT3, WNT3A, WNT4, WNT5A, WNT5B, WNT6, WNT7A, WNT7B, WNT8A, WNT8B, WNT9B, WNT9A, WNT10B, WNT10A, WNT11, WNT16, WNT1) activates FZD1 group (FZD1, FZD7, FZD2, FZD3, FZD4, FZD8, FZD5, FZD6, FZD9, FZD10).
FZD1 group activates DVL3/DVL2/DVL1.
DVL3/DVL2/DVL1 inhibits GSK3B.
GSK3B inhibits the complex of APC/APC2 + AXIN1/AXIN2 + CTNNB1 by phosphorylation.
The complex of APC/APC2 + AXIN1/AXIN2 + CTNNB1 activates TCF7 group (TCF7, TCF7L1, TCF7L2, LEF1).

[Genes]
101284283: 3 beta-hydroxysteroid dehydrogenase/Delta 5-->4-isomerase [K00070; EC 1.1.1.145, 5.3.3.1]
WNT2 (101279049): protein Wnt-2 [K00182]
WNT2B (101289035): protein Wnt-2b isoform X2 [K00182]
WNT3 (101279993): proto-oncogene Wnt-3 isoform X3 [K00312]
WNT3A (101282623): protein Wnt-3a [K00312]
WNT4 (101270876): protein Wnt-4 isoform X2 [K00408]
WNT5A (101278965): protein Wnt-5a isoform X2 [K00444]
WNT5B (101289426): protein Wnt-5b [K00444]
WNT6 (101288015): protein Wnt-6 isoform X2 [K00445]
101286768: cytochrome P450 11B1, mitochondrial [K00497; EC 1.14.15.4]
101284598: cholesterol side-chain cleavage enzyme, mitochondrial [K00498; EC 1.14.15.6]
101283719: steroid 17-alpha-hydroxylase/17,20 lyase [K00512; EC 1.14.14.19, 1.14.14.32]
101278959: steroid 21-hydroxylase isoform X1 [K00513; EC 1.14.14.16]
WNT7A (101278865): protein Wnt-7a [K00572]
WNT7B (101282844): protein Wnt-7b isoform X3 [K00572]
WNT8A (101278440): protein Wnt-8a isoform X2 [K00714]
WNT8B (101284317): protein Wnt-8b [K00714]
WNT9B (101280238): protein Wnt-9b [K01064]
WNT9A (101282876): protein Wnt-9a isoform X2 [K01064]
WNT10B (101270797): protein Wnt-10b [K01357]
WNT10A (101287762): protein Wnt-10a [K01357]
WNT11 (101284277): protein Wnt-11 isoform X1 [K01384]
WNT16 (101286771): protein Wnt-16 [K01558]
101278589: LOW QUALITY PROTEIN: fumarate hydratase, mitochondrial-like [K01679; EC 4.2.1.2]
FH (101278943): fumarate hydratase, mitochondrial [K01679; EC 4.2.1.2]
APC (101275920): adenomatous polyposis coli protein isoform X1 [K02085]
APC2 (101276919): adenomatous polyposis coli protein 2 isoform X4 [K02085]
CDK4 (101283760): cyclin-dependent kinase 4 isoform X1 [K02089; EC 2.7.11.22]
CDK6 (101271733): cyclin-dependent kinase 6 [K02091; EC 2.7.11.22]
CTNNB1 (101289583): catenin beta-1 [K02105]
AXIN1 (101272348): axin 1 [K02157]
CDK2 (101289729): cyclin-dependent kinase 2 isoform X2 [K02206; EC 2.7.11.22]
FZD2 (101275160): frizzled-2 [K02235]
FZD3 (101285690): frizzled-3 isoform X2 [K02329]
DVL3 (101270557): LOW QUALITY PROTEIN: segment polarity protein dishevelled homolog DVL-3 [K02353]
DVL2 (101274659): segment polarity protein dishevelled homolog DVL-2 isoform X7 [K02353]
DVL1 (101278332): segment polarity protein dishevelled homolog DVL-1 isoform X2 [K02353]
FZD4 (101278647): frizzled-4 [K02354]
FZD8 (101277128): frizzled-8 [K02375]
FZD5 (101285816): frizzled-5 [K02375]
FZD6 (101270887): frizzled-6 [K02376]
FZD1 (101276229): frizzled-1 [K02432]
FZD7 (101277955): frizzled-7 [K02432]
TCF7 (101289599): transcription factor 7 isoform X3 [K02620]
FZD9 (101283735): frizzled-9 [K02842]
FZD10 (101284263): frizzled-10 [K02842]
GSK3B (101283259): glycogen synthase kinase-3 beta isoform X1 [K03083; EC 2.7.11.26]
WNT1 (101270541): proto-oncogene Wnt-1 [K03209]
AGTR1 (101269573): type-1 angiotensin II receptor [K04166]
MC2R (101281347): adrenocorticotropic hormone receptor [K04200]
PRKACA (101272376): cAMP-dependent protein kinase catalytic subunit alpha [K04345; EC 2.7.11.11]
PRKACB (101273911): cAMP-dependent protein kinase catalytic subunit beta isoform X1 [K04345; EC 2.7.11.11]
RAP1A (101287340): ras-related protein Rap-1A isoform X1 [K04353]
EGFR (101275398): epidermal growth factor receptor isoform X2 [K04361; EC 2.7.10.1]
BRAF (101277195): serine/threonine-protein kinase B-raf isoform X4 [K04365; EC 2.7.11.1]
MAP2K1 (101286388): dual specificity mitogen-activated protein kinase kinase 1 [K04368; EC 2.7.12.2]
MAP2K2 (101287162): dual specificity mitogen-activated protein kinase kinase 2 isoform X1 [K04369; EC 2.7.12.2]
MAPK1 (101273287): mitogen-activated protein kinase 1 isoform X1 [K04371; EC 2.7.11.24]
MAPK3 (101289394): mitogen-activated protein kinase 3 [K04371; EC 2.7.11.24]
ATF4 (101283438): cyclic AMP-dependent transcription factor ATF-4 [K04374]
AXIN2 (101277024): axin-2 isoform X1 [K04385]
ATF2 (101276923): cyclic AMP-dependent transcription factor ATF-2 isoform X2 [K04450]
NR4A1 (101273386): nuclear receptor subfamily 4 group A member 1 isoform X2 [K04465]
TCF7L1 (101287223): transcription factor 7-like 1 [K04490]
TCF7L2 (101288107): transcription factor 7-like 2 isoform X13 [K04491]
LEF1 (101287631): lymphoid enhancer-binding factor 1 isoform X2 [K04492]
CCND1 (101273294): G1/S-specific cyclin-D1 isoform X2 [K04503]
CAMK2D (101269181): calcium/calmodulin-dependent protein kinase type II subunit delta isoform X16 [K04515; EC 2.7.11.17]
CAMK2A (101271879): calcium/calmodulin-dependent protein kinase type II subunit alpha isoform X1 [K04515; EC 2.7.11.17]
CAMK2G (101281498): calcium/calmodulin-dependent protein kinase type II subunit gamma isoform X8 [K04515; EC 2.7.11.17]
CAMK2B (101287513): calcium/calmodulin-dependent protein kinase type II subunit beta isoform X5 [K04515; EC 2.7.11.17]
CRHR1 (101278576): corticotropin-releasing factor receptor 1 isoform X4 [K04578]
CRHR2 (101277908): corticotropin-releasing factor receptor 2 isoform X3 [K04579]
GNAI1 (101271719): guanine nucleotide-binding protein G(i) subunit alpha-1 [K04630]
GNAI2 (101276500): guanine nucleotide-binding protein G(i) subunit alpha-2 [K04630]
GNAI3 (101277471): guanine nucleotide-binding protein G(i) subunit alpha-3 [K04630]
101282939: guanine nucleotide-binding protein G(s) subunit alpha [K04632]
101286834: guanine nucleotide-binding protein G(s) subunit alpha [K04632]
101279781: guanine nucleotide-binding protein G(q) subunit alpha [K04634]
GNA11 (101269696): guanine nucleotide-binding protein subunit alpha-11 [K04635]
SP1 (101284508): transcription factor Sp1 isoform X1 [K04684]
CDKN2B (101276528): cyclin-dependent kinase 4 inhibitor B [K04685]
105748701: cyclin-dependent kinase inhibitor 2B [K04685]
CACNA1C (101272740): voltage-dependent L-type calcium channel subunit alpha-1C isoform X7 [K04850]
CACNA1D (101276749): voltage-dependent L-type calcium channel subunit alpha-1D isoform X1 [K04851]
CACNA1F (101281199): voltage-dependent L-type calcium channel subunit alpha-1F isoform X11 [K04853]
CACNA1G (101289201): voltage-dependent calcium channel T type alpha-1G [K04854]
CACNA1H (101279053): voltage-dependent calcium channel T type alpha-1H [K04855]
CACNA1I (101283937): voltage-dependent calcium channel T type alpha-1I [K04856]
CACNA1S (101275416): voltage-dependent L-type calcium channel subunit alpha-1S isoform X1 [K04857]
KCNA4 (101284129): potassium voltage-gated channel Shaker-related subfamily A member 4 [K04877]
KCNK2 (101270799): potassium channel subfamily K member 2 isoform X2 [K04913]
KCNK3 (101288972): potassium channel subfamily K member 3 [K04914]
ITPR1 (101282737): inositol 1,4,5-trisphosphate receptor type 1 isoform X2 [K04958]
ITPR2 (101281155): inositol 1,4,5-trisphosphate receptor type 2 isoform X1 [K04959]
ITPR3 (101280894): inositol 1,4,5-trisphosphate receptor type 3 isoform X1 [K04960]
POMC (101284816): pro-opiomelanocortin [K05228]
CRH (101269969): corticoliberin [K05256]
PLCB1 (101270548): 1-phosphatidylinositol 4,5-bisphosphate phosphodiesterase beta-1 isoform X1 [K05858; EC 3.1.4.11]
PLCB4 (101270961): 1-phosphatidylinositol 4,5-bisphosphate phosphodiesterase beta-4 isoform X1 [K05858; EC 3.1.4.11]
PLCB3 (101274558): 1-phosphatidylinositol 4,5-bisphosphate phosphodiesterase beta-3 isoform X1 [K05858; EC 3.1.4.11]
PLCB2 (101281417): 1-phosphatidylinositol 4,5-bisphosphate phosphodiesterase beta-2 isoform X9 [K05858; EC 3.1.4.11]
CREB1 (101287685): cyclic AMP-responsive element-binding protein 1 isoform X2 [K05870]
RB1 (101272870): retinoblastoma-associated protein isoform X2 [K06618]
E2F3 (101269392): transcription factor E2F3 isoform X1 [K06620]
101276268: cyclin-dependent kinase inhibitor 2A isoform X1 [K06621]
CDKN2C (101287647): cyclin-dependent kinase inhibitor 2C [K06622]
CDKN1B (101287264): cyclin-dependent kinase inhibitor 1B [K06624]
CDKN1A (101288384): cyclin-dependent kinase inhibitor 1 [K06625]
CCNE1 (101272657): G1/S-specific cyclin-E1 [K06626]
CCNE2 (101285614): G1/S-specific cyclin-E2 isoform X1 [K06626]
RAP1B (101284281): ras-related protein Rap-1b [K07836]
RASD1 (101277814): RAS, dexamethasone-induced Ras-related protein 1 [K07843]
ADCY1 (101278368): adenylate cyclase type 1 isoform X1 [K08041; EC 4.6.1.1]
ADCY2 (101286207): adenylate cyclase type 2 [K08042; EC 4.6.1.1]
ADCY3 (101283651): adenylate cyclase type 3 isoform X1 [K08043; EC 4.6.1.1]
ADCY4 (101289858): adenylate cyclase type 4 isoform X2 [K08044; EC 4.6.1.1]
ADCY5 (101283178): adenylate cyclase type 5 isoform X2 [K08045; EC 4.6.1.1]
ADCY6 (101273023): adenylate cyclase type 6 isoform X1 [K08046; EC 4.6.1.1]
ADCY7 (101273592): adenylate cyclase type 7 isoform X1 [K08047; EC 4.6.1.1]
ADCY8 (101273171): adenylate cyclase type 8 isoform X1 [K08048; EC 4.6.1.1]
ADCY9 (101281654): adenylate cyclase type 9 [K08049; EC 4.6.1.1]
NR5A1 (101270779): steroidogenic factor 1 isoform X1 [K08560]
CREB5 (101289047): cyclic AMP-responsive element-binding protein 5 isoform X4 [K09047]
CREB3 (101272184): cyclic AMP-responsive element-binding protein 3 isoform X1 [K09048]
CREB3L2 (101283835): cyclic AMP-responsive element-binding protein 3-like protein 2 [K09048]
CREB3L1 (101284966): cyclic AMP-responsive element-binding protein 3-like protein 1 [K09048]
CREB3L4 (101286338): cyclic AMP-responsive element-binding protein 3-like protein 4 isoform X3 [K09048]
CREB3L3 (101287411): cyclic AMP-responsive element-binding protein 3-like protein 3 isoform X2 [K09048]
ATF6B (101273605): LOW QUALITY PROTEIN: cyclic AMP-dependent transcription factor ATF-6 beta [K09049]
AHR (101288192): aryl hydrocarbon receptor [K09093]
ARNT (101270436): aryl hydrocarbon receptor nuclear translocator isoform X1 [K09097]
KMT2A (101278571): histone-lysine N-methyltransferase 2A isoform X1 [K09186; EC 2.1.1.354]
KMT2D (101269640): histone-lysine N-methyltransferase 2D isoform X7 [K09187; EC 2.1.1.354]
PBX1 (101288266): pre-B-cell leukemia transcription factor 1 isoform X2 [K09355]
E2F2 (101286856): transcription factor E2F2 isoform X1 [K09389]
AGT (101287080): angiotensinogen [K09821]
USP8 (101284779): ubiquitin carboxyl-terminal hydrolase 8 isoform X2 [K11839; EC 3.4.19.12]
125961047: ubiquitin carboxyl-terminal hydrolase 8-like [K11839; EC 3.4.19.12]
LDLR (101283356): low-density lipoprotein receptor isoform X1 [K12473]
PDE11A (101283481): dual 3',5'-cyclic-AMP and -GMP phosphodiesterase 11A [K13298; EC 3.1.4.17, 3.1.4.35]
SCARB1 (101286813): scavenger receptor class B member 1 isoform X2 [K13885]
NCEH1 (101282318): neutral cholesterol ester hydrolase 1 isoform X1 [K14349; EC 3.1.1.-]
RBBP5 (101279508): retinoblastoma-binding protein 5 isoform X1 [K14961]
WDR5B (101269329): WD repeat-containing protein 5B [K14963]
WDR5 (101270353): WD repeat-containing protein 5 [K14963]
ASH2L (101277404): set1/Ash2 histone methyltransferase complex subunit ASH2 isoform X2 [K14964]
MEN1 (101280709): menin isoform X1 [K14970]
ORAI1 (101279655): calcium release-activated calcium channel protein 1 [K16056]
STAR (101277651): steroidogenic acute regulatory protein, mitochondrial [K16931]
E2F1 (101275686): transcription factor E2F1 isoform X1 [K17454]
AIP (101288246): AH receptor-interacting protein isoform X2 [K17767]
AIPL1 (101290282): aryl-hydrocarbon-interacting protein-like 1 isoform X2 [K17767]
PDE8A (101275708): high affinity cAMP-specific and IBMX-insensitive 3',5'-cyclic phosphodiesterase 8A isoform X1 [K18437; EC 3.1.4.53]
PDE8B (101288813): high affinity cAMP-specific and IBMX-insensitive 3',5'-cyclic phosphodiesterase 8B isoform X1 [K18437; EC 3.1.4.53]
MRAP (101278209): melanocortin-2 receptor accessory protein [K22398]
ARMC5 (101288563): armadillo repeat-containing protein 5 [K22499]
